# Influenza A - Anas platyrhynchos (mallard)
KEGG pathway apla05164
Organism: Anas platyrhynchos (mallard) (Eukaryotes > Animals > Birds > Anseriformes)
Genes are placed on KEGG's reference pathway by orthology. The organism may not use every step.
Class: Human Diseases > Infectious disease: viral

Influenza is a contagious respiratory disease caused by influenza virus infection. Influenza A virus is responsible for both annual seasonal epidemics and periodic worldwide pandemics. Novel strains that cause pandemics arise from avian influenza virus by genetic reassortment among influenza viruses and two surface glycoproteins HA and NA form the basis of serologically distinct virus types. The innate immune system recognizes invaded virus through multiple mechanisms. Viral non-structural NS1 protein is a multifunctional virulence factor that interfere IFN-mediated antiviral response. It inhibits IFN production by blocking activation of transcription factors such as NF-kappa B and IRF3. NS1 further inhibits the activation of IFN-induced antiviral genes. PB1-F2 protein is another virulence factor that induce apoptosis of infected cells, which results in life-threatening bronchiolitis.

[Interactions and regulation (reference wiring, genes placed by orthology)]
* 119718226 [DNAJB1] inhibits DNAJC3.
* DNAJC3 inhibits EIF2AK2.
* EIF2AK2 phosphorylates EIF2S1.
* TRIM25 activates RIGI by ubiquitination.
* RIGI activates MAVS.
* MAVS indirectly activates CHUK/IKBKB.
* MAVS activates TRAF3.
* CHUK/IKBKB phosphorylates NFKBIA.
* NFKBIA dissociates from NFKB1.
* NFKB1 induces expression of IL6, IL12A/IL12B, IL8/101803817 [IL8]/106014932 [IL8], CCL26, 101798847 [IFNA]/101796052 [IFNA] and 113840164 [IFNB]/113840166 [IFNB].
* TRAF3 activates the complex of TBK1 + IKBKE.
* TLR4 activates TICAM1.
* TICAM1 indirectly activates CHUK/IKBKB.
* TLR7 activates MYD88.
* MYD88 activates IRAK4.
* IRAK4 activates CHUK/IKBKB and CHUK.
* CHUK is linked to IRF7 (relation type not given).
* IRF7 induces expression of 101798847 [IFNA]/101796052 [IFNA] and 113840164 [IFNB]/113840166 [IFNB].
* TLR3 activates TICAM1.
* IFIH1 activates MAVS.
* CALCOCO2 inhibits TBK1.
* 101798847 [IFNA]/101796052 [IFNA] activates IFNAR1/IFNAR2.
* IFNAR1/IFNAR2 binds JAK1.
* JAK1 activates STAT1/STAT2 by phosphorylation.
* 113840164 [IFNB]/113840166 [IFNB] activates IFNAR1/IFNAR2.
* IFNG activates IFNGR1/IFNGR2.
* IFNGR1/IFNGR2 binds JAK1/JAK2.
* JAK1/JAK2 activates STAT1 by phosphorylation.
* SOCS3 inhibits STAT1/STAT2.
* TNFSF10 activates 101799861 [TNFRSF10A_B]/119713491 [TNFRSF10A_B].
* 101799861 [TNFRSF10A_B]/119713491 [TNFRSF10A_B] activates the complex of FADD + TRADD.
* The complex of FADD + TRADD activates CASP8/101803161 [CASP8].
* CASP8/101803161 [CASP8] activates BID and CASP3.
* BID activates BAK1.
* BAK1 activates CYCS.
* CYCS activates CASP9.
* CASP9 activates CASP3.
* 101789899 [CASP1] indirectly activates IL18.
* PIK3R2 group (PIK3R2, PIK3R1, PIK3R3, PIK3CA, PIK3CB, PIK3CD) activates Phosphatidylinositol-3,4,5-trisphosphate.
* Phosphatidylinositol-3,4,5-trisphosphate activates AKT3/AKT1.
* CIITA induces expression of 101804125 [MHC2] group (101804125 [MHC2], 119718679 [MHC2], 119715062 [MHC2], 119718678 [MHC2], 119718708 [MHC2], 119718710 [MHC2], 101789604 [MHC2]).
* FASLG activates FAS.
* FAS activates the complex of FADD + TRADD.
* RSAD2 inhibits FDPS.
* APAF1 activates CASP9.
* PRKCA indirectly activates RAF1.
* RAF1 activates MAP2K1/MAP2K2 by phosphorylation.
* MAP2K1/MAP2K2 activates MAPK1 by phosphorylation.

[Genes]
* 113839591: plasminogen [K01315; EC 3.4.21.7]
* 101794192: LOW QUALITY PROTEIN: plasminogen [K01315; EC 3.4.21.7]
* 101792988: trypsin I-P1 precursor [K01312; EC 3.4.21.4]
* 113842430: trypsin II-P29-like [K01312; EC 3.4.21.4]
* 113842431: trypsin II-P29 [K01312; EC 3.4.21.4]
* 113842434: trypsin II-P29-like [K01312; EC 3.4.21.4]
* 119718245: trypsin II-P29-like [K01312; EC 3.4.21.4]
* TMPRSS2 (101793783): transmembrane protease serine 2 [K09633; EC 3.4.21.122]
* TMPRSS4 (101795433): transmembrane protease serine 4 [K09635; EC 3.4.21.-]
* PRKCB (101799551): protein kinase C beta type isoform X1 [K19662; EC 2.7.11.13]
* RNASEL (101800595): 2-5A-dependent ribonuclease isoform X1 [K01165]
* 119718226: LOW QUALITY PROTEIN: dnaJ homolog subfamily B member 1-like [K09507]
* DNAJC3 (101791806): dnaJ homolog subfamily C member 3 [K09523]
* EIF2AK2 (110353866): interferon-induced, double-stranded RNA-activated protein kinase isoform X1 [K16195; EC 2.7.11.1]
* EIF2S1 (101803281): eukaryotic translation initiation factor 2 subunit 1 [K03237]
* TRIM25 (101791574): E3 ubiquitin/ISG15 ligase TRIM25 isoform X1 [K10652; EC 2.3.2.27]
* RIGI (101789567): antiviral innate immune response receptor RIG-I [K12646; EC 5.6.2.6]
* IFIH1 (101800076): interferon-induced helicase C domain-containing protein 1 [K12647; EC 5.6.2.6]
* NLRX1 (101790490): NLR family member X1 [K12653]
* MAVS (101794527): mitochondrial antiviral-signaling protein [K12648]
* CHUK (119717337): inhibitor of nuclear factor kappa-B kinase subunit alpha [K04467; EC 2.7.11.10]
* IKBKB (101790255): inhibitor of nuclear factor kappa-B kinase subunit beta isoform X1 [K07209; EC 2.7.11.10]
* NFKBIA (101791396): NF-kappa-B inhibitor alpha [K04734]
* NFKB1 (101803431): nuclear factor NF-kappa-B p105 subunit [K02580]
* CALCOCO2 (101797184): calcium-binding and coiled-coil domain-containing protein 2 [K21348]
* TLR3 (101790771): toll-like receptor 3 precursor [K05401]
* TICAM1 (101791305): TIR domain-containing adapter molecule 1 [K05842]
* TRAF3 (101796752): TNF receptor-associated factor 3 isoform X1 [K03174]
* TBK1 (101800085): serine/threonine-protein kinase TBK1 [K05410; EC 2.7.11.10]
* IKBKE (101800153): LOW QUALITY PROTEIN: inhibitor of nuclear factor kappa-B kinase subunit epsilon [K07211; EC 2.7.11.10]
* EP300 (101796241): histone acetyltransferase p300 [K04498; EC 2.3.1.48]
* CREBBP (101800809): LOW QUALITY PROTEIN: CREB-binding protein [K04498; EC 2.3.1.48]
* TLR4 (101799388): toll-like receptor 4 precursor [K10160]
* TLR7 (101797264): toll-like receptor 7 isoform X1 [K05404]
* MYD88 (101797621): myeloid differentiation primary response protein MyD88 [K04729]
* IRAK4 (101794110): interleukin-1 receptor-associated kinase 4 isoform X1 [K04733; EC 2.7.11.1]
* IRF7 (101795904): interferon regulatory factor 7 isoform X1 [K09447]
* IL6 (101798321): interleukin-6 [K05405]
* IL12A (113844483): interleukin-12 subunit alpha [K05406]
* IL12B (101800211): LOW QUALITY PROTEIN: interleukin-12 subunit beta [K05425]
* 101803817: interleukin-8 [K10030]
* 106014932: interleukin-8-like isoform X1 [K10030]
* IL8 (101804010): interleukin-8 precursor [K10030]
* CCL26 (101800620): C-C motif chemokine 26 precursor [K12499]
* 101798847: interferon alpha-2 [K05414]
* 101796052: interferon-like precursor [K05414]
* 113840164: interferon-like [K05415]
* 113840166: interferon [K05415]
* IFNAR1 (101790975): interferon alpha/beta receptor 1 [K05130]
* IFNAR2 (101804315): interferon alpha/beta receptor 2 isoform X1 [K05131]
* JAK1 (101794879): tyrosine-protein kinase JAK1 [K11217; EC 2.7.10.2]
* SOCS3 (101791200): suppressor of cytokine signaling 3 [K04696]
* STAT1 (101795022): signal transducer and activator of transcription 1-alpha/beta isoform X1 [K11220]
* STAT2 (119714613): signal transducer and activator of transcription 2 [K11221]
* 101793492: interferon-induced GTP-binding protein Mx [K14754]
* ADAR (101796198): double-stranded RNA-specific adenosine deaminase isoform X1 [K12968; EC 3.5.4.37]
* 101796105: protein PML isoform X3 [K10054; EC 2.3.2.-]
* PML (113844857): LOW QUALITY PROTEIN: protein PML [K10054; EC 2.3.2.-]
* IFNG (101790439): interferon gamma precursor [K04687]
* IFNGR1 (101799854): LOW QUALITY PROTEIN: interferon gamma receptor 1 [K05132]
* IFNGR2 (101790789): interferon gamma receptor 2 [K05133]
* JAK2 (101799651): tyrosine-protein kinase JAK2 [K04447; EC 2.7.10.2]
* CIITA (101803334): MHC class II transactivator isoform X3 [K08060; EC 2.7.11.1]
* 101804125: class II histocompatibility antigen, M alpha chain [K06752]
* 119718679: HLA class II histocompatibility antigen, DM beta chain-like isoform X1 [K06752]
* 119715062: HLA class II histocompatibility antigen, DM beta chain-like [K06752]
* 119718678: class II histocompatibility antigen, B-L beta chain-like isoform X1 [K06752]
* 119718708: class II histocompatibility antigen, B-L beta chain-like isoform X1 [K06752]
* 119718710: class II histocompatibility antigen, B-L beta chain-like isoform X1 [K06752]
* 101789604: class II histocompatibility antigen, B-L beta chain precursor [K06752]
* 101789899: caspase-1 isoform X1 [K01370; EC 3.4.22.36]
* IL18 (101802715): interleukin-18 [K05482]
* PIK3R2 (101803461): phosphatidylinositol 3-kinase regulatory subunit beta [K02649]
* PIK3R1 (101799717): phosphatidylinositol 3-kinase regulatory subunit alpha isoform X2 [K02649]
* PIK3R3 (101795759): LOW QUALITY PROTEIN: phosphatidylinositol 3-kinase regulatory subunit gamma [K02649]
* PIK3CA (101796183): phosphatidylinositol 4,5-bisphosphate 3-kinase catalytic subunit alpha isoform [K00922; EC 2.7.1.153]
* PIK3CB (101800900): phosphatidylinositol 4,5-bisphosphate 3-kinase catalytic subunit beta isoform [K00922; EC 2.7.1.153]
* PIK3CD (101802796): phosphatidylinositol 4,5-bisphosphate 3-kinase catalytic subunit delta isoform isoform X1 [K00922; EC 2.7.1.153]
* AKT3 (101804556): RAC-gamma serine/threonine-protein kinase isoform X2 [K04456; EC 2.7.11.1]
* AKT1 (101800458): RAC-alpha serine/threonine-protein kinase [K04456; EC 2.7.11.1]
* CCND3 (101790685): G1/S-specific cyclin-D3 [K10152]
* CDK6 (101793324): cyclin-dependent kinase 6 isoform X1 [K02091; EC 2.7.11.22]
* TNFSF10 (101797713): tumor necrosis factor ligand superfamily member 10 isoform X1 [K04721]
* 101799861: tumor necrosis factor receptor superfamily member 10A [K04722]
* 119713491: tumor necrosis factor receptor superfamily member 10B-like isoform X1 [K04722]
* FASLG (101801884): tumor necrosis factor ligand superfamily member 6 [K04389]
* FAS (101796331): tumor necrosis factor receptor superfamily member 6 [K04390]
* TNFRSF1A (101801004): tumor necrosis factor receptor superfamily member 1A [K03158]
* TRADD (101799807): LOW QUALITY PROTEIN: tumor necrosis factor receptor type 1-associated DEATH domain protein [K03171]
* FADD (101801863): FAS-associated death domain protein [K02373]
* 101803161: caspase-8 isoform X1 [K04398; EC 3.4.22.61]
* CASP8 (106014283): caspase-8 [K04398; EC 3.4.22.61]
* BID (101805365): BH3-interacting domain death agonist [K04726]
* BAK1 (101789424): bcl-2 homologous antagonist/killer [K14021]
* VDAC1 (101803948): voltage-dependent anion-selective channel protein 1 [K05862]
* SLC25A4 (101794225): ADP/ATP translocase 1 [K05863]
* SLC25A6 (101799034): ADP/ATP translocase 3 [K05863]
* SLC25A5 (101791414): ADP/ATP translocase 2 [K05863]
* 119716478: ADP/ATP translocase 3-like [K05863]
* CYCS (113841161): cytochrome c [K08738]
* APAF1 (101799443): apoptotic protease-activating factor 1 isoform X1 [K02084]
* CASP9 (101795386): caspase-9 [K04399; EC 3.4.22.62]
* CASP3 (101805296): caspase-3 [K02187; EC 3.4.22.56]
* CPSF4 (101804883): cleavage and polyadenylation specificity factor subunit 4 [K14404]
* PABPN1L (101791322): LOW QUALITY PROTEIN: embryonic polyadenylate-binding protein 2 [K14396]
* NXF1 (119715097): nuclear RNA export factor 1 [K14284]
* NXT2 (101799293): NTF2-related export protein 2 isoform X4 [K14285]
* RAE1 (101793929): mRNA export factor isoform X1 [K14298]
* NUP98 (101800274): nuclear pore complex protein Nup98-Nup96 isoform X1 [K14297]
* RSAD2 (101791352): radical S-adenosyl methionine domain-containing protein 2 precursor [K15045]
* FDPS (119713762): farnesyl pyrophosphate synthase [K00787; EC 2.5.1.1, 2.5.1.10]
* PRKCA (101802546): protein kinase C alpha type isoform X3 [K02677; EC 2.7.11.13]
* RAF1 (101795633): RAF proto-oncogene serine/threonine-protein kinase isoform X1 [K04366; EC 2.7.11.1]
* MAP2K1 (101791037): LOW QUALITY PROTEIN: dual specificity mitogen-activated protein kinase kinase 1 [K04368; EC 2.7.12.2]
* MAP2K2 (119714201): dual specificity mitogen-activated protein kinase kinase 2 isoform X1 [K04369; EC 2.7.12.2]
* MAPK1 (101800319): mitogen-activated protein kinase 1 [K04371; EC 2.7.11.24]
* ACTB (101800437): actin, cytoplasmic 1 [K05692]
* ACTG1 (119713181): LOW QUALITY PROTEIN: actin, cytoplasmic 2 [K05692]
* 101792739: actin, cytoplasmic type 5 [K05692]
* RAB11A (101805319): ras-related protein Rab-11A [K07904]
* 101800252: ras-related protein Rab-11A-like [K07904]
* RAB11B (101796061): ras-related protein Rab-11B [K07905]
* XPO1 (101802549): exportin-1 isoform X1 [K14290]
* KPNA1 (101799266): importin subunit alpha-5 [K23940]
* KPNA2 (101805178): importin subunit alpha-1 [K15043]
* KPNA7 (101790994): importin subunit alpha-8 [K15043]
* KPNA5 (101790858): importin subunit alpha-6 [K15042]
* KPNA6 (119713653): importin subunit alpha-7 isoform X1 [K15042]

[Compounds on the reference map, across all species]
Hydrogen peroxide; H+; Phosphatidylinositol-3,4,5-trisphosphate

[Related pathways]
* Terpenoid backbone biosynthesis; Nucleocytoplasmic transport; mRNA surveillance pathway; MAPK signaling pathway; Cell cycle; Endocytosis; Apoptosis; Toll-like receptor signaling pathway; NOD-like receptor signaling pathway; RIG-I-like receptor signaling pathway
